A KEGG organism pathway
Organism: Dyella japonica (Prokaryotes > Bacteria > other Gammaproteobacteria > Dyella)
Projected from a reference pathway through KEGG orthologs, so not all of it need apply to this organism.

Reaction sequence 1
Step 1: D-Fructose 6-phosphate <=> D-Mannose 6-phosphate. D-Mannose 6-phosphate <=> D-Fructose 6-phosphate (R00772, EC 5.3.1.8). Catalysed by mannose-1-phosphate guanylyltransferase / mannose-6-phosphate isomerase: cpsB (HY57_20070).
Step 2: D-Mannose 6-phosphate <=> D-Mannose 1-phosphate (R01818, EC 5.4.2.8). Catalysed by phosphomannomutase / phosphoglucomutase: HY57_02855, HY57_20075.
Step 3: D-Mannose 1-phosphate => GDP-mannose. GTP + D-Mannose 1-phosphate <=> Diphosphate + GDP-mannose (R00885, EC 2.7.7.13). Catalysed by mannose-1-phosphate guanylyltransferase / mannose-6-phosphate isomerase: cpsB.

Further reactions
D-Fructose => D-Fructose 6-phosphate. ATP + D-Fructose <=> ADP + D-Fructose 6-phosphate (R00760, EC 2.7.1.4). Catalysed by fructokinase: HY57_06840.
D-Fructose 6-phosphate => D-Fructose 1,6-bisphosphate. ATP + D-Fructose 6-phosphate <=> ADP + D-Fructose 1,6-bisphosphate (R00756, EC 2.7.1.11). Catalysed by ATP-dependent phosphofructokinase / diphosphate-dependent phosphofructokinase: HY57_00075.
D-Fructose 1,6-bisphosphate => D-Fructose 6-phosphate. D-Fructose 1,6-bisphosphate + H2O <=> D-Fructose 6-phosphate + Orthophosphate (R00762, EC 3.1.3.11). Catalysed by fructose-1,6-bisphosphatase I: HY57_03190.
D-Fructose 6-phosphate <=> D-Fructose 1,6-bisphosphate. Diphosphate + D-Fructose 6-phosphate <=> Orthophosphate + D-Fructose 1,6-bisphosphate (R00764, EC 2.7.1.90). Catalysed by ATP-dependent phosphofructokinase / diphosphate-dependent phosphofructokinase: HY57_00075.
D-Fructose 1,6-bisphosphate <=> D-Glyceraldehyde 3-phosphate. D-Fructose 1,6-bisphosphate <=> Glycerone phosphate + D-Glyceraldehyde 3-phosphate (R01068, EC 4.1.2.13). Catalysed by fructose-bisphosphate aldolase, class I: HY57_20140; fructose-bisphosphate aldolase, class I: HY57_09745.
D-Glyceraldehyde 3-phosphate <=> Glycerone phosphate (R01015, EC 5.3.1.1). Catalysed by triosephosphate isomerase (TIM): HY57_11925.
D-Fructose 1-phosphate <=> Glycerone phosphate + D-Glyceraldehyde (R02568, EC 4.1.2.13). Catalysed by fructose-bisphosphate aldolase, class I: HY57_20140; fructose-bisphosphate aldolase, class I: HY57_09745.
D-Mannose => D-Mannose 6-phosphate. Protein N(pi)-phospho-L-histidine + D-Mannose <=> Protein histidine + D-Mannose 6-phosphate (R02630, EC 2.7.1.191). Catalysed by mannose PTS system EIIA component: HY57_07560.
2,4-Diketo-3-deoxy-L-fuconate => (S)-Lactate. 2,4-Diketo-3-deoxy-L-fuconate + H2O <=> (S)-Lactate + Pyruvate (R10691, EC 3.7.1.26). Catalysed by 2,4-didehydro-3-deoxy-L-rhamnonate hydrolase: HY57_12960.
L-Fuculose 1-phosphate => (S)-Lactaldehyde + Glycerone phosphate. L-Fuculose 1-phosphate <=> Glycerone phosphate + (S)-Lactaldehyde (R02262, EC 4.1.2.17). Catalysed by L-fuculose-phosphate aldolase: HY57_00245.
L-Fucose => L-Fucono-1,5-lactone. L-Fucose + NAD+ <=> L-Fucono-1,5-lactone + NADH + H+ (R08926, EC 1.1.1.122). Catalysed by D-threo-aldose 1-dehydrogenase: HY57_11370, HY57_12975, HY57_15190.
L-Fucono-1,5-lactone => L-Fuconate. L-Fucono-1,5-lactone + H2O <=> L-Fuconate (R10689, EC 3.1.1.120). Catalysed by L-fucono-1,5-lactonase: HY57_12970.
L-Fuconate => 2-Dehydro-3-deoxy-L-fuconate. L-Fuconate <=> 2-Dehydro-3-deoxy-L-fuconate + H2O (R03688, EC 4.2.1.68). Catalysed by L-fuconate dehydratase: HY57_12955.
2-Dehydro-3-deoxy-L-fuconate => 2,4-Diketo-3-deoxy-L-fuconate. 2-Dehydro-3-deoxy-L-fuconate + NAD+ <=> 2,4-Diketo-3-deoxy-L-fuconate + NADH + H+ (R10690, EC 1.1.1.434). Catalysed by 2-dehydro-3-deoxy-L-fuconate 4-dehydrogenase: HY57_12965.

Other genes on the map
HY57_06835: N-acylglucosamine 2-epimerase [K29027; EC 5.3.1.7]
HY57_12930: hypothetical protein [K29028; EC 5.1.3.29]

Compounds on the reference map, across all species
D-Fructose 6-phosphate; D-Fructose; GDP-mannose; Glycerone phosphate; D-Glyceraldehyde 3-phosphate; D-Mannose; (S)-Lactate; L-Sorbose; alpha-D-Glucose; D-Mannose 6-phosphate; GDP-L-fucose; D-Fructose 1,6-bisphosphate; Mannitol; (S)-Lactaldehyde; Mannan; L-Rhamnose; D-Glyceraldehyde; D-Mannose 1-phosphate; D-Mannitol 1-phosphate; beta-D-Fructose 2,6-bisphosphate; D-Sorbitol; L-Rhamnulose; GDP-D-mannuronate; L-Fucose; D-Fructose 1-phosphate; Sorbitol 6-phosphate; L-Fuculose 1-phosphate; L-Rhamnulose 1-phosphate; GDP-4-dehydro-6-deoxy-D-mannose; Fructan; D-Allose; L-Fuconate; L-Fuculose; (Alginate)n; L-Rhamnonate; L-Rhamnofuranose; 1,4-beta-D-Mannan; Sorbose 1-phosphate; D-Allose 6-phosphate; GDP-6-deoxy-D-talose; L-Fucose 1-phosphate; L-Rhamnono-1,4-lactone; GDP-6-deoxy-D-mannose; beta-D-Fructose 2-phosphate; 2-Dehydro-3-deoxy-L-fuconate; 2-Dehydro-3-deoxy-L-rhamnonate; (beta-D-Mannuronate)n; Oligouronide with 4-deoxy-alpha-L-erythro-hex-4-enopyranuronosyl group; ADP-mannose; 2-(alpha-D-Mannosyl)-3-phosphoglycerate; 2-O-(alpha-D-Mannosyl)-D-glycerate; L-Fucono-1,5-lactone; D-Allulose 6-phosphate; 2,4-Diketo-3-deoxy-L-fuconate; beta-L-Fucopyranose

Name of this pathway: Fructose and mannose metabolism - Dyella japonica
KEGG pathway dja00051
Class: Metabolism > Carbohydrate metabolism

Modules complete in this genome
GDP-Man biosynthesis, Fru-6P => GDP-Man (M01000)

Related pathways
Glycolysis / Gluconeogenesis; Galactose metabolism; Ascorbate and aldarate metabolism; Amino sugar and nucleotide sugar metabolism; Pyruvate metabolism
